Organism: Victivallales bacterium CCUG 44730, genome GCA_002998355.1 (Other_Bacteria); 6 of 10 orthologous groups of one pathway present.

- ThrA, Homoserine dehydrogenase (COG0460; EC 1.1.1.3): C5Q97_09685 (AVM44955.1, 430 aa)
  (1) L-homoserine + NAD(+) = L-aspartate 4-semialdehyde + NADH + H(+). (2) L-homoserine + NADP(+) = L-aspartate 4-semialdehyde + NADPH + H(+)
- MET2, Homoserine O-acetyltransferase (COG2021; EC 2.3.1.31): C5Q97_17045 (AVM46318.1, 381 aa)
  L-homoserine + acetyl-CoA = O-acetyl-L-homoserine + CoA
- MET17, O-acetylhomoserine sulfhydrylase (COG2873; EC 2.5.1.49): C5Q97_17105 (AVM46329.1, 425 aa), C5Q97_20475 (AVM46966.1, 429 aa), C5Q97_20900 (AVM47047.1, 429 aa)
  O-acetyl-L-homoserine + methanethiol = L-methionine + acetate + H(+)
- MetH1, Methionine synthase I (cobalamin-dependent), methyltransferase domain (COG0646; EC 2.1.1.13): C5Q97_02615 (AVM43651.1, 803 aa), C5Q97_21050 (AVM47070.1, 628 aa)
  (6S)-5-methyl-5,6,7,8-tetrahydrofolate + L-homocysteine = (6S)-5,6,7,8-tetrahydrofolate + L-methionine
- MetH2, Methionine synthase I, cobalamin-binding domain (COG1410; EC 2.1.1.13): C5Q97_02615 (AVM43651.1, 803 aa)
  (6S)-5-methyl-5,6,7,8-tetrahydrofolate + L-homocysteine = (6S)-5,6,7,8-tetrahydrofolate + L-methionine
- MetK, S-adenosylmethionine synthetase (COG0192; EC 2.5.1.6): C5Q97_04190 (AVM43947.1, 345 aa), C5Q97_11455 (AVM45279.1, 398 aa)
  L-methionine + ATP + H2O = S-adenosyl-L-methionine + phosphate + diphosphate
Not found in this genome: MetA (COG1897), MetC (COG0626), MetE (COG0620), MetK2 (COG1812)

Pathway or system: Methionine biosynthesis.
